A KEGG organism pathway
Organism: Varanus komodoensis (Komodo dragon) (Eukaryotes > Animals > Reptiles > Squamata)
Projected from a reference pathway through KEGG orthologs, so not all of it need apply to this organism.

## Interactions and regulation (reference wiring, genes placed by orthology)
  Key: -> activation, -| inhibition, => induced expression, =| repressed expression, --- binding, -+- dissociation, ..> indirect effect, -/- lost interaction, ... state change.
  TGFBR1/TGFBR2/123027347 [TGFBR2] phosphorylates SMAD2/SMAD3
  the complex of SH3KBP1 + SH3GL1 group (SH3GL1, SH3GL2, SH3GL3, SH3GLB1, SH3GLB2) + CBL/CBLC/CBLB --- EGFR group (EGFR, PDGFRA, FGFR2, FGFR3, FGFR4, IGF1R)
  the complex of EPN3/EPN2/EPN1 + EPS15 --- EGFR group
  the complex of CLTA group (CLTA, CLTB, CLTC, CLTCL1) + AP2A2 group (AP2A2, AP2A1, AP2B1, AP2M1, AP2S1) --- EHD2
  CBL group (CBL, CBLC, CBLB, NEDD4, NEDD4L, MDM2, TRAF6, RNF41, ITCH, SMURF1, SMURF2, WWP1) ubiquitinates EGFR group
  the complex of LDLRAP1/123018757 [LDLRAP1] + DAB2 --- LDLR
  The complex of GRK1 group (GRK1, GRK7, GRK2, GRK3, GRK5, GRK6, 123027071 [GRK4_5_6]) + ARRB2/ARRB1 phosphorylates CXCR4 group (CXCR4, 123036670 [CCR5], 123027491 [CXCR2], 123027492 [CXCR2])
  RHOA/123024042 [RHOA] --- IL2RB/IL2RG
  SRC phosphorylates CAV1 group (CAV1, CAV2, 123029957 [CAV2], 123030088 [CAV3])
  EHD3/123017873 [EHD3] --- RBSN
  RBSN --- RAB4A; EHD1
  RAB4A --- RUFY2/RUFY1
  EHD1 --- RAB11FIP5/RAB11FIP1/RAB11FIP2
  RAB11FIP5/RAB11FIP1/RAB11FIP2 --- RAB11A/RAB11B
  VPS45 --- RBSN
  CHMP5 --- VPS4B/VPS4A
  VPS4B/VPS4A --- VTA1
  CHMP7 --- CHMP4B/CHMP4C
  CHMP4B/CHMP4C --- PDCD6IP
  CHMP1B/CHMP1A --- the complex of VPS4B/VPS4A + VTA1; CHMP2A/CHMP2B
  HGS --- STAM2/STAM
  MVB12A/MVB12B --- PDCD6IP

## Genes
  123025902: ADP-ribosylation factor 6-like [K07941]
  ARF6 (123026759): ADP-ribosylation factor 6 [K07941]
  PIP5K1B (123031581): phosphatidylinositol 4-phosphate 5-kinase type-1 beta isoform X1 [K00889; EC 2.7.1.68]
  PIP5K1A (123032906): phosphatidylinositol 4-phosphate 5-kinase type-1 alpha isoform X1 [K00889; EC 2.7.1.68]
  PIP5K1C (123036559): phosphatidylinositol 4-phosphate 5-kinase type-1 gamma isoform X1 [K00889; EC 2.7.1.68]
  PIP5KL1 (123028235): phosphatidylinositol 4-phosphate 5-kinase-like protein 1 isoform X1 [K13712; EC 2.7.1.68]
  PLD2 (123016633): phospholipase D2 [K01115; EC 3.1.4.4]
  PLD1 (123025600): phospholipase D1 isoform X1 [K01115; EC 3.1.4.4]
  DNM1 (123028363): dynamin-1 [K01528; EC 3.6.5.5]
  123017754: dynamin-2 isoform X1 [K23484; EC 3.6.5.5]
  CLTA (123030218): clathrin light chain A [K04644]
  CLTB (123033962): clathrin light chain B [K04645]
  CLTC (123023316): clathrin heavy chain 1 isoform X1 [K04646]
  CLTCL1 (123028619): clathrin heavy chain 2 isoform X1 [K04646]
  AP2A2 (123021119): AP-2 complex subunit alpha-2 isoform X1 [K11824]
  AP2A1 (123030480): AP-2 complex subunit alpha-1 isoform X1 [K11824]
  AP2B1 (123036678): AP-2 complex subunit beta [K11825]
  AP2M1 (123019433): AP-2 complex subunit mu isoform X1 [K11826]
  AP2S1 (123026213): AP-2 complex subunit sigma isoform X1 [K11827]
  EHD2 (123025933): EH domain-containing protein 2 [K12469]
  TGFBR1 (123034988): TGF-beta receptor type-1 isoform X1 [K04674; EC 2.7.11.30]
  TGFBR2 (123016834): TGF-beta receptor type-2 isoform X1 [K04388; EC 2.7.11.30]
  123027347: TGF-beta receptor type-2-like [K04388; EC 2.7.11.30]
  ZFYVE9 (123023341): zinc finger FYVE domain-containing protein 9 isoform X1 [K04679]
  ZFYVE16 (123031261): zinc finger FYVE domain-containing protein 16 [K04679]
  PML (123033788): protein PML [K10054; EC 2.3.2.-]
  SMAD2 (123023962): mothers against decapentaplegic homolog 2 isoform X1 [K04500]
  SMAD3 (123030741): mothers against decapentaplegic homolog 3 [K23605]
  EGFR (123023248): epidermal growth factor receptor [K04361; EC 2.7.10.1]
  PDGFRA (123016964): platelet-derived growth factor receptor alpha isoform X1 [K04363; EC 2.7.10.1]
  FGFR2 (123028381): fibroblast growth factor receptor 2 isoform X1 [K05093; EC 2.7.10.1]
  FGFR3 (123032384): fibroblast growth factor receptor 3 [K05094; EC 2.7.10.1]
  FGFR4 (123033991): fibroblast growth factor receptor 4 isoform X1 [K05095; EC 2.7.10.1]
  IGF1R (123030778): insulin-like growth factor 1 receptor isoform X1 [K05087; EC 2.7.10.1]
  CBL (123028029): E3 ubiquitin-protein ligase CBL isoform X1 [K04707; EC 2.3.2.27]
  CBLC (123026067): E3 ubiquitin-protein ligase CBL-C [K22517; EC 2.3.2.27]
  CBLB (123028975): E3 ubiquitin-protein ligase CBL-B isoform X1 [K22517; EC 2.3.2.27]
  SH3KBP1 (123029091): SH3 domain-containing kinase-binding protein 1 isoform X1 [K12470]
  SH3GL1 (123016856): endophilin-A2 isoform X1 [K11247]
  SH3GL2 (123022288): endophilin-A1 isoform X1 [K11247]
  SH3GL3 (123027682): endophilin-A3 isoform X1 [K11247]
  SH3GLB1 (123024525): endophilin-B1 isoform X1 [K11248]
  SH3GLB2 (123035188): endophilin-B2 isoform X1 [K21269]
  BIN1 (123027298): myc box-dependent-interacting protein 1 isoform X1 [K12562]
  AMPH (123035777): amphiphysin [K12562]
  EPN3 (123018150): epsin-3 isoform X1 [K12471]
  EPN2 (123025032): epsin-2 isoform X1 [K12471]
  EPN1 (123032128): epsin-1 isoform X1 [K12471]
  EPS15 (123023362): epidermal growth factor receptor substrate 15 isoform X1 [K12472]
  SPART (123029533): LOW QUALITY PROTEIN: spartin [K19366]
  NEDD4 (123027691): E3 ubiquitin-protein ligase NEDD4 isoform X1 [K10591; EC 2.3.2.26]
  NEDD4L (123023977): E3 ubiquitin-protein ligase NEDD4-like isoform X1 [K13305; EC 2.3.2.26]
  MDM2 (123033307): E3 ubiquitin-protein ligase Mdm2 [K06643; EC 2.3.2.27]
  TRAF6 (123026693): TNF receptor-associated factor 6 isoform X1 [K03175; EC 2.3.2.27]
  RNF41 (123019227): E3 ubiquitin-protein ligase NRDP1 isoform X1 [K11981; EC 2.3.2.27]
  ITCH (123032035): E3 ubiquitin-protein ligase Itchy homolog isoform X1 [K05632; EC 2.3.2.26]
  SMURF1 (123024935): E3 ubiquitin-protein ligase SMURF1 isoform X1 [K04678; EC 2.3.2.26]
  SMURF2 (123033136): E3 ubiquitin-protein ligase SMURF2 [K04678; EC 2.3.2.26]
  WWP1 (123020495): NEDD4-like E3 ubiquitin-protein ligase WWP1 isoform X1 [K05633; EC 2.3.2.26]
  LDLR (123019423): low-density lipoprotein receptor [K12473]
  123018757: low density lipoprotein receptor adapter protein 1-like [K12474]
  LDLRAP1 (123025756): low density lipoprotein receptor adapter protein 1 isoform X1 [K12474]
  DAB2 (123024174): disabled homolog 2 isoform X1 [K12475]
  123036670: C-C chemokine receptor type 5-like [K04180]
  123027491: C-X-C chemokine receptor type 2-like [K05050]
  123027492: C-X-C chemokine receptor type 2-like [K05050]
  CXCR4 (123027385): C-X-C chemokine receptor type 4 [K04189]
  GRK1 (123016680): rhodopsin kinase GRK1 [K00909; EC 2.7.11.14]
  GRK7 (123024774): rhodopsin kinase GRK7 [K00909; EC 2.7.11.14]
  GRK2 (123027372): beta-adrenergic receptor kinase 1 isoform X1 [K00910; EC 2.7.11.15]
  GRK3 (123028537): beta-adrenergic receptor kinase 2 [K00910; EC 2.7.11.15]
  123027071: G protein-coupled receptor kinase 5-like isoform X1 [K08291; EC 2.7.11.16]
  GRK5 (123028251): G protein-coupled receptor kinase 5 [K08291; EC 2.7.11.16]
  GRK6 (123033978): G protein-coupled receptor kinase 6 isoform X1 [K08291; EC 2.7.11.16]
  ARRB2 (123016637): beta-arrestin-2 [K04439]
  ARRB1 (123017290): beta-arrestin-1 [K04439]
  WASL (123019887): neural Wiskott-Aldrich syndrome protein isoform X1 [K23612]
  123032620: actin-related protein 2-B-like [K17260]
  ACTR2 (123035700): actin-related protein 2 [K17260]
  ACTR3B (123020929): actin-related protein 3B isoform X1 [K18584]
  ACTR3 (123027358): actin-related protein 3 [K18584]
  ARPC1A (123025092): actin-related protein 2/3 complex subunit 1A [K05757]
  ARPC1B (123025175): actin-related protein 2/3 complex subunit 1B [K05757]
  ARPC2 (123027366): actin-related protein 2/3 complex subunit 2 [K05758]
  ARPC3 (123028699): actin-related protein 2/3 complex subunit 3 [K05756]
  ARPC4 (123034498): actin-related protein 2/3 complex subunit 4 [K05755]
  ARPC5 (123027897): actin-related protein 2/3 complex subunit 5 [K05754]
  ARPC5L (123035225): actin-related protein 2/3 complex subunit 5-like protein isoform X1 [K05754]
  WIPF1 (123021836): WAS/WASL-interacting protein family member 1 [K19475]
  WIPF2 (123031749): WAS/WASL-interacting protein family member 2 [K19475]
  WIPF3 (123033852): WAS/WASL-interacting protein family member 3 [K19475]
  123025846: heat shock cognate 71 kDa protein-like [K03283]
  HSPA8 (123028093): heat shock cognate 71 kDa protein [K03283]
  123032880: heat shock 70 kDa protein II-like [K03283]
  DNAJC6 (123023447): putative tyrosine-protein phosphatase auxilin [K09526]
  WASHC4 (123028790): WASH complex subunit 4 [K18465]
  WASHC5 (123033689): WASH complex subunit 5 [K18464]
  WASHC2C (123032401): WASH complex subunit 2C isoform X1 [K18462]
  WASHC1 (123016535): WASH complex subunit 1 [K18461]
  WASHC3 (123028884): WASH complex subunit 3 [K18463]
  CAPZA2 (123019864): F-actin-capping protein subunit alpha-2 isoform X1 [K10364]
  CAPZA1 (123031869): F-actin-capping protein subunit alpha-1 [K10364]
  CAPZA3 (123034659): F-actin-capping protein subunit alpha-3 [K10364]
  123034704: F-actin-capping protein subunit alpha-1-like [K10364]
  CAPZB (123030977): F-actin-capping protein subunit beta isoform X1 [K10365]
  VPS29 (123028558): vacuolar protein sorting-associated protein 29 isoform X1 [K18467]
  123032762: vacuolar protein sorting-associated protein 29-like [K18467]
  VPS26A (123018406): vacuolar protein sorting-associated protein 26A isoform X1 [K18466]
  VPS26B (123028114): vacuolar protein sorting-associated protein 26B [K18466]
  VPS35 (123022221): vacuolar protein sorting-associated protein 35 [K18468]
  SNX3 (123021785): sorting nexin-3 isoform X1 [K17918]
  SNX12 (123034964): sorting nexin-12 [K17918]
  USP8 (123027611): ubiquitin carboxyl-terminal hydrolase 8 isoform X1 [K11839; EC 3.4.19.12]
  STAMBP (123016782): STAM-binding protein isoform X1 [K11866; EC 3.4.19.12]
  123029978: ras-related protein Rab-7a-like [K07897; EC 3.6.5.2]
  RAB7A (123034341): ras-related protein Rab-7a [K07897; EC 3.6.5.2]
  HGS (123018107): hepatocyte growth factor-regulated tyrosine kinase substrate isoform X1 [K12182]
  STAM2 (123016939): signal transducing adapter molecule 2 isoform X1 [K04705]
  STAM (123020707): signal transducing adapter molecule 1 isoform X1 [K04705]
  TSG101 (123021181): tumor susceptibility gene 101 protein isoform X1 [K12183]
  MVB12A (123023956): multivesicular body subunit 12A isoform X1 [K12186]
  MVB12B (123028249): multivesicular body subunit 12B isoform X1 [K12186]
  VPS28 (123035319): vacuolar protein sorting-associated protein 28 homolog [K12184]
  VPS37C (123021218): vacuolar protein sorting-associated protein 37C [K12185]
  VPS37B (123028553): vacuolar protein sorting-associated protein 37B isoform X1 [K12185]
  VPS37A (123036007): vacuolar protein sorting-associated protein 37A isoform X1 [K12185]
  SNF8 (123030543): vacuolar-sorting protein SNF8 isoform X1 [K12188]
  123030347: vacuolar protein-sorting-associated protein 36-like [K12190]
  VPS36 (123030396): vacuolar protein-sorting-associated protein 36 [K12190]
  VPS25 (123017410): vacuolar protein-sorting-associated protein 25 [K12189]
  CHMP6 (123036904): charged multivesicular body protein 6 [K12195]
  CHMP4B (123031975): charged multivesicular body protein 4b [K12194]
  CHMP4C (123020553): charged multivesicular body protein 4c [K24782]
  CHMP2A (123030470): charged multivesicular body protein 2a [K12191]
  CHMP2B (123029507): charged multivesicular body protein 2b [K12192]
  CHMP7 (123027112): charged multivesicular body protein 7 isoform X1 [K15053]
  VPS4B (123021592): vacuolar protein sorting-associated protein 4B [K12196]
  VPS4A (123022319): vacuolar protein sorting-associated protein 4A [K12196]
  VTA1 (123020085): vacuolar protein sorting-associated protein VTA1 homolog [K12199]
  CHMP1B (123022108): charged multivesicular body protein 1b isoform X1 [K12197]
  CHMP1A (123022240): charged multivesicular body protein 1a isoform X1 [K12197]
  CHMP5 (123034667): charged multivesicular body protein 5 [K12198]
  IST1 (123022283): IST1 homolog isoform X1 [K19476]
  PDCD6IP (123036153): programmed cell death 6-interacting protein isoform X1 [K12200]
  SPG21 (123030811): maspardin [K19367]
  123026771: cation-independent mannose-6-phosphate receptor-like [K06564]
  SNX2 (123031402): sorting nexin-2 [K17917]
  SNX1 (123033753): sorting nexin-1 [K17917]
  SNX6 (123026652): sorting nexin-6 [K17920]
  SNX5 (123029681): sorting nexin-5 isoform X1 [K17920]
  SRC (123028432): proto-oncogene tyrosine-protein kinase Src isoform X1 [K05704; EC 2.7.10.2]
  HRAS (123021252): GTPase HRas isoform X1 [K02833]
  IL2RB (123028920): interleukin-2 receptor subunit beta isoform X1 [K05069]
  IL2RG (123034956): cytokine receptor common subunit gamma [K05070]
  123024042: transforming protein RhoA-like [K04513]
  RHOA (123034124): transforming protein RhoA [K04513]
  123021445: class I histocompatibility antigen, F10 alpha chain-like [K06751]
  123022484: DLA class I histocompatibility antigen, A9/A9 alpha chain-like [K06751]
  123023278: BOLA class I histocompatibility antigen, alpha chain BL3-7-like [K06751]
  123024639: H-2 class I histocompatibility antigen, Q9 alpha chain-like isoform X1 [K06751]
  123024640: RLA class I histocompatibility antigen, alpha chain 11/11-like isoform X1 [K06751]
  123024642: DLA class I histocompatibility antigen, A9/A9 alpha chain-like [K06751]
  123025747: BOLA class I histocompatibility antigen, alpha chain BL3-7-like isoform X1 [K06751]
  123027829: class I histocompatibility antigen, F10 alpha chain-like [K06751]
  123029925: H-2 class I histocompatibility antigen, alpha chain-like [K06751]
  123029926: LOW QUALITY PROTEIN: H-2 class I histocompatibility antigen, Q9 alpha chain-like [K06751]
  123032040: class I histocompatibility antigen, F10 alpha chain-like [K06751]
  123032347: patr class I histocompatibility antigen, B-2 alpha chain-like [K06751]
  123032850: H-2 class I histocompatibility antigen, Q9 alpha chain-like [K06751]
  123017305: folate receptor alpha-like [K13649]
  CAV1 (123019893): caveolin-1 isoform X1 [K06278]
  CAV2 (123019913): caveolin-2 [K12958]
  123029957: caveolin-2-like [K12958]
  123030088: caveolin-3-like [K12959]
  123017873: EH domain-containing protein 3 [K12476]
  EHD3 (123032416): EH domain-containing protein 3 [K12476]
  EHD4 (123026367): EH domain-containing protein 4 [K12477]
  EEA1 (123036310): early endosome antigen 1 isoform X1 [K12478]
  RAB5A (123033046): ras-related protein Rab-5A [K07887]
  RAB5B (123033088): ras-related protein Rab-5B [K07888]
  RAB5C (123030672): ras-related protein Rab-5C [K07889]
  RABEP1 (123023300): rab GTPase-binding effector protein 1 isoform X1 [K12480]
  RBSN (123034110): rabenosyn-5 [K12481]
  RAB4A (123018434): ras-related protein Rab-4A [K07879]
  RUFY2 (123018397): RUN and FYVE domain-containing protein 2 isoform X1 [K12482]
  RUFY1 (123035947): RUN and FYVE domain-containing protein 1 isoform X1 [K12482]
  EHD1 (123019626): EH domain-containing protein 1 [K12483]
  VPS45 (123032970): vacuolar protein sorting-associated protein 45 [K12479]
  SNX4 (123027393): sorting nexin-4 [K17919]
  RAB31 (123021537): ras-related protein Rab-31 isoform X1 [K07891]
  RAB22A (123036071): ras-related protein Rab-22A [K07891]
  RAB10 (123018732): ras-related protein Rab-10 [K07903]
  123032125: ras-related protein Rab-35-like [K07876]
  RAB35 (123032803): ras-related protein Rab-35 isoform X1 [K07876]
  RAB11A (123030797): ras-related protein Rab-11A [K07904]
  RAB11B (123017581): ras-related protein Rab-11B [K07905]
  RAB11FIP5 (123022595): LOW QUALITY PROTEIN: rab11 family-interacting protein 5 [K12484]
  RAB11FIP1 (123027072): rab11 family-interacting protein 1 isoform X1 [K12484]
  RAB11FIP2 (123028119): rab11 family-interacting protein 2 isoform X1 [K12484]
  ZFYVE27 (123026648): protrudin [K19368]
  KIF5B (123020687): kinesin-1 heavy chain isoform X1 [K10396; EC 5.6.1.3]
  KIF5C (123027488): kinesin heavy chain [K10396; EC 5.6.1.3]
  KIF5A (123029826): kinesin heavy chain [K10396; EC 5.6.1.3]
  RAB11FIP4 (123019288): rab11 family-interacting protein 4 isoform X1 [K12485]
  RAB11FIP3 (123025094): rab11 family-interacting protein 3 isoform X1 [K12485]
  PARD3 (123020864): partitioning defective 3 homolog isoform X1 [K04237]
  PARD6A (123018073): partitioning defective 6 homolog alpha isoform X1 [K06093]
  PARD6G (123021600): partitioning defective 6 homolog gamma [K06093]
  PARD6B (123036154): partitioning defective 6 homolog beta [K06093]
  PRKCZ (123031008): protein kinase C zeta type isoform X1 [K18952; EC 2.7.11.13]
  PRKCI (123025618): protein kinase C iota type isoform X1 [K06069; EC 2.7.11.13]
  CDC42 (123030987): cell division control protein 42 homolog isoform X1 [K04393]
  SMAP1 (123019091): stromal membrane-associated protein 1 isoform X1 [K12486]
  SMAP2 (123020718): stromal membrane-associated protein 2 isoform X1 [K12486]
  GIT1 (123023697): ARF GTPase-activating protein GIT1 isoform X1 [K05737]
  GIT2 (123028536): ARF GTPase-activating protein GIT2 isoform X1 [K12487]
  ASAP2 (123017199): arf-GAP with SH3 domain, ANK repeat and PH domain-containing protein 2 isoform X1 [K12488]
  ASAP3 (123025819): arf-GAP with SH3 domain, ANK repeat and PH domain-containing protein 3 [K12488]
  123031965: arf-GAP with SH3 domain, ANK repeat and PH domain-containing protein 2-like isoform X1 [K12488]
  ASAP1 (123033705): arf-GAP with SH3 domain, ANK repeat and PH domain-containing protein 1 isoform X1 [K12488]
  ACAP1 (123016678): arf-GAP with coiled-coil, ANK repeat and PH domain-containing protein 1 [K12489]
  ACAP2 (123018780): arf-GAP with coiled-coil, ANK repeat and PH domain-containing protein 2 isoform X1 [K12489]
  ACAP3 (123031075): arf-GAP with coiled-coil, ANK repeat and PH domain-containing protein 3 isoform X1 [K12489]
  ARAP1 (123017286): arf-GAP with Rho-GAP domain, ANK repeat and PH domain-containing protein 1 isoform X1 [K18439]
  ARAP2 (123017128): arf-GAP with Rho-GAP domain, ANK repeat and PH domain-containing protein 2 [K18440]
  ARAP3 (123029665): arf-GAP with Rho-GAP domain, ANK repeat and PH domain-containing protein 3 [K12490]
  AGAP3 (123019563): arf-GAP with GTPase, ANK repeat and PH domain-containing protein 3 isoform X1 [K12491]
  AGAP1 (123024272): arf-GAP with GTPase, ANK repeat and PH domain-containing protein 1 isoform X1 [K12491]
  AGAP2 (123029883): arf-GAP with GTPase, ANK repeat and PH domain-containing protein 2 isoform X1 [K17848]
  ARFGAP1 (123036033): ADP-ribosylation factor GTPase-activating protein 1 isoform X1 [K12492]
  ARFGAP2 (123026836): ADP-ribosylation factor GTPase-activating protein 2 isoform X1 [K12493]
  ARFGAP3 (123033908): ADP-ribosylation factor GTPase-activating protein 3 isoform X1 [K12493]
  123016807: PH and SEC7 domain-containing protein 2-like [K12494]
  PSD (123018286): PH and SEC7 domain-containing protein 1 [K12494]
  PSD2 (123029656): PH and SEC7 domain-containing protein 2 [K12494]
  PSD3 (123030197): PH and SEC7 domain-containing protein 3 isoform X1 [K12494]
  IQSEC3 (123016523): IQ motif and SEC7 domain-containing protein 3 [K12495]
  IQSEC2 (123030138): IQ motif and SEC7 domain-containing protein 2 isoform X1 [K12495]
  IQSEC1 (123034052): IQ motif and SEC7 domain-containing protein 1 isoform X1 [K12495]
  CYTH1 (123018096): cytohesin-1 isoform X1 [K18441]
  CYTH3 (123025243): cytohesin-3 isoform X1 [K18441]
  CYTH4 (123028923): cytohesin-4 [K18441]
  CYTH2 (123032186): cytohesin-2 [K18441]
  ARFGEF1 (123020390): brefeldin A-inhibited guanine nucleotide-exchange protein 1 isoform X1 [K18442]
  ARFGEF2 (123028431): brefeldin A-inhibited guanine nucleotide-exchange protein 2 isoform X1 [K18442]
  GBF1 (123018284): Golgi-specific brefeldin A-resistance guanine nucleotide exchange factor 1 isoform X1 [K18443]
  ARF1 (123020742): ADP-ribosylation factor 1 [K07937]
  ARF3 (123019213): ADP-ribosylation factor 3 [K07938]
  ARF4 (123034119): ADP-ribosylation factor 4 [K07939]

This pathway is Endocytosis - Varanus komodoensis (Komodo dragon).
KEGG pathway vko04144
Class: Cellular Processes > Transport and catabolism
